# Phototransduction - fly - Ovis canadensis (bighorn sheep)
KEGG pathway ocan04745
Organism: Ovis canadensis (bighorn sheep) (Eukaryotes > Animals > Mammals > Artiodactyla)
Genes are placed on KEGG's reference pathway by orthology. The organism may not use every step.
Only part of this genome's gene assignments is listed here.
Class: Organismal Systems > Sensory system

Interactions and regulation (reference wiring, genes placed by orthology)
- CALML6 group (CALML6, CALM3, CALM2, CALML4, CALM1, 138417866 [CALM], 138930981 [CALM]) binds MYO3A/MYO3B.
- MYO3A/MYO3B binds ACTG1/ACTB.
- GNAQ activates PLCB1 group (PLCB1, PLCB4, PLCB3, PLCB2).
- PLCB1 group activates Diacylglycerol and D-myo-Inositol 1,4,5-trisphosphate.
- Diacylglycerol activates PRKCA.
- PRKCA activates TRPC4 by phosphorylation.
- D-myo-Inositol 1,4,5-trisphosphate activates ITPR1.
- Arachidonate activates TRPC4.
- Calcium cation activates PRKCA.
- Calcium cation binds CALML6 group.
- Calcium cation acts indirectly on TRPC4.

Genes
- CALML6 (138415838): calmodulin [K02183]
- 138417866: calmodulin [K02183]
- CALM3 (138418203): calmodulin [K02183]
- CALM2 (138436962): calmodulin [K02183]
- CALML4 (138443328): calmodulin [K02183]
- CALM1 (138443945): calmodulin [K02183]
- 138930981: calmodulin [K02183]
- PRKCA (138414601): classical protein kinase C alpha type [K02677; EC 2.7.11.13]
- CAMK2G (138430163): calcium/calmodulin-dependent protein kinase (CaM kinase) II [K04515; EC 2.7.11.17]
- CAMK2B (138438885): calcium/calmodulin-dependent protein kinase (CaM kinase) II [K04515; EC 2.7.11.17]
- CAMK2D (138442297): calcium/calmodulin-dependent protein kinase (CaM kinase) II [K04515; EC 2.7.11.17]
- GNAQ (138433510): guanine nucleotide-binding protein G(q) subunit alpha [K04634]
- ITPR1 (138424611): inositol 1,4,5-triphosphate receptor type 1 [K04958]
- TRPC4 (138446547): transient receptor potential cation channel subfamily C member 4 [K04967]
- ACTG1 (138414465): actin beta/gamma 1 [K05692]
- ACTB (138428999): actin beta/gamma 1 [K05692]
- PLCB1 (138416905): phosphatidylinositol phospholipase C, beta [K05858; EC 3.1.4.11]
- PLCB4 (138416907): phosphatidylinositol phospholipase C, beta [K05858; EC 3.1.4.11]
- PLCB3 (138426985): phosphatidylinositol phospholipase C, beta [K05858; EC 3.1.4.11]
- PLCB2 (138443504): phosphatidylinositol phospholipase C, beta [K05858; EC 3.1.4.11]
- MYO3A (138417839): myosin III [K08834; EC 2.7.11.1]
- MYO3B (138433128): myosin III [K08834; EC 2.7.11.1]
